Nitrotoluene degradation - Metapseudomonas lalkuanensis
KEGG pathway plal00633
Organism: Metapseudomonas lalkuanensis (Prokaryotes > Bacteria > other Gammaproteobacteria > Metapseudomonas)
Projected from a reference pathway through KEGG orthologs, so not all of it need apply to this organism.
Class: Metabolism > Xenobiotics biodegradation and metabolism

[Reactions]
Trinitrotoluene => 4-Hydroxylamino-2,6-dinitrotoluene. Trinitrotoluene + 2 NADPH + 2 H+ <=> 4-Hydroxylamino-2,6-dinitrotoluene + 2 NADP+ + H2O (R08014, EC 1.-.-.-). Catalysed by nitroreductase / dihydropteridine reductase: nfsB (FXN65_14385).
Trinitrotoluene => 4-Hydroxylamino-2,6-dinitrotoluene. Trinitrotoluene + 2 NADH + 2 H+ <=> 4-Hydroxylamino-2,6-dinitrotoluene + 2 NAD+ + H2O (R08017, EC 1.-.-.-). Catalysed by nitroreductase / dihydropteridine reductase: nfsB.
Trinitrotoluene => 2-Hydroxylamino-4,6-dinitrotoluene. Trinitrotoluene + 2 NADH + 2 H+ <=> 2-Hydroxylamino-4,6-dinitrotoluene + 2 NAD+ + H2O (R08042, EC 1.-.-.-). Catalysed by nitroreductase / dihydropteridine reductase: nfsB.
